Organism: Sphingomonas psychrotolerans. Proteins placed by automatic annotation (unreviewed entries).

Sub-pathway: XMP from IMP
Step 1 of 1: IMP dehydrogenase (EC 1.1.1.205). Genes: guaB (CVN68_04040, A0A2K8MBM1)
  IMP + NAD(+) + H2O = XMP + NADH + H(+) [RHEA:11708]

Pathway: XMP biosynthesis via de novo pathway (purine metabolism) in Sphingomonas psychrotolerans.
